DTTP biosynthesis in Capnocytophaga granulosa

Class: Pyrimidine metabolism. Proteins placed by automatic annotation (unreviewed entries).

Member: thymidylate synthase (EC 2.1.1.45). Genes: thyA (SAMN05444420_102483, A0A1H2UE96)
  dUMP + (6R)-5,10-methylene-5,6,7,8-tetrahydrofolate = 7,8-dihydrofolate + dTMP [RHEA:12104]
